Pag.A09G001567.3.v3.1
Organism: Populus alba x Populus glandulosa

Receptors in cell-cell communication lists:
1. Pag.A14G000368.2.v3.1: listed by PlantPhoneDB; from orthologs
2. Pag.B14G000333.1.v3.1: listed by PlantPhoneDB; from orthologs